Tyrosine metabolism in Centipeda timonae
Subsystem of 2754044.3 (emmamglass/ProbioticsAndWomensHealth), a genome-scale metabolic model of Centipeda timonae. It holds 3 reactions and 2 genes.
The model file names no subsystems; reactions are grouped by the subsystem or pathway that their identifiers have in BiGG, VMH, KEGG or MetaCyc, so a group may be only a fragment of its pathway.
Identifiers like salq:SYNTR_2221 are KEGG genes, often of other species, which seem to stand in for this genome's matching genes.

1. 3,4-Dihydroxyphenylacetate:oxygen 2,3-oxidoreductase (decyclizing) (rxn02366_c), EC 1.13.11.15
   O2 + Homoprotocatechuate => 5-Carboxymethyl-2-hydroxymuconic semialdehyde + H+  (cytosol)
   Genes: salq:SYNTR_2221

2. Gentisate:oxygen 1,2-oxidoreductase (decyclizing) (rxn01919_c), EC 1.13.11.4
   Gentisate + O2 => Maleylpyruvate + H+  (cytosol)
   Genes: bcu:BCAH820_3034

3. 4-Hydroxyphenylpyruvate:oxygen oxidoreductase (decarboxylating) (rxn00033_c), EC 1.2.3.13
   2 p-hydroxyphenylpyruvate + O2 => 2 4-Hydroxyphenylacetate + 2 CO2  (cytosol)